AGORA2 Alcaligenes faecalis ZD02: Valine, leucine, and isoleucine metabolism
Organism: Alcaligenes faecalis ZD02
36 reactions and 41 genes.

reaction | equation | compartment | EC | gene rule | PMID
(R)-2,3-Dihydroxy-3-methylpentanoate:NADP+ oxidoreductase | (R)-2,3-Dihydroxy-3-methylpentanoate + NADP+ <=> (R)-3-Hydroxy-3-methyl-2-oxopentanoate + H+ + NADPH | cytosol | 1.1.1.86 | Alcaligenes_faecalis_ZD02__.RAST.CDS.751 or Alcaligenes_faecalis_ZD02__.RAST.CDS.2132 | -
(S)-2-Aceto-2-hydroxybutanoate isomerase | (S)-2-Aceto-2-hydroxybutanoate <=> (R)-3-Hydroxy-3-methyl-2-oxopentanoate | cytosol | 1.1.1.86, 5.4.99.3 | Alcaligenes_faecalis_ZD02__.RAST.CDS.2132 or Alcaligenes_faecalis_ZD02__.RAST.CDS.751 | -
3-hydroxyisobutyryl-CoA hydrolase | (S)-3-Hydroxyisobutyryl-CoA + H2O => 3-hydroxy-2-methylpropanoate + CoA + H+ | cytosol | 3.1.2.4 | Alcaligenes_faecalis_ZD02__.RAST.CDS.69 | -
3 hydroxyisobutyrate dehydrogenase | 3-hydroxy-2-methylpropanoate + NAD+ => 2-methyl-3-oxopropanoate + H+ + NADH | cytosol | 1.1.1.31 | Alcaligenes_faecalis_ZD02__.RAST.CDS.68 or (Alcaligenes_faecalis_ZD02__.RAST.CDS.2238 or Alcaligenes_faecalis_ZD02__.RAST.CDS.1778 or Alcaligenes_faecalis_ZD02__.RAST.CDS.3368 or Alcaligenes_faecalis_ZD02__.RAST.CDS.2468) | -
methylmalonate-semialdehyde dehydrogenase | 2-methyl-3-oxopropanoate + CoA + NAD+ => CO2 + NADH + Propanoyl-CoA | cytosol | 1.2.1.27 | Alcaligenes_faecalis_ZD02__.RAST.CDS.280 or Alcaligenes_faecalis_ZD02__.RAST.CDS.656 or Alcaligenes_faecalis_ZD02__.RAST.CDS.3519 | -
acyl-CoA dehydrogenase (Isobutiryl-CoA) | 2 isobutyryl-CoA(4-) + O2 => 2 2-Methylprop-2-enoyl-CoA + 2 H2O | cytosol | 1.3.8.1 | Alcaligenes_faecalis_ZD02__.RAST.CDS.2227 or Alcaligenes_faecalis_ZD02__.RAST.CDS.2142 or Alcaligenes_faecalis_ZD02__.RAST.CDS.2240 | -
2-Methylpropanoyl-coa[c]:(acceptor) 2,3-oxidoreductase | FAD + isobutyryl-CoA(4-) <=> 2-Methylprop-2-enoyl-CoA + FADH2 | cytosol | 1.3.8.1, 1.3.8.7, 1.3.99.12 | Alcaligenes_faecalis_ZD02__.RAST.CDS.70 | -
dihydroxy-acid dehydratase (2,3-dihydroxy-3-methylbutanoate) | (R)-2,3-Dihydroxy-3-methylbutanoate => 3-methyl-2-oxobutanoate + H2O | cytosol | 4.2.1.9 | Alcaligenes_faecalis_ZD02__.RAST.CDS.2423 or Alcaligenes_faecalis_ZD02__.RAST.CDS.1716 | -
3-methyl-2-oxobutanoate synthase | 3-Carboxy-3-hydroxy-4-methylpentanoate + CoA + H+ <=> 3-methyl-2-oxobutanoate + Acetyl-CoA + H2O | cytosol | 2.3.3.13, 4.1.3.12 | Alcaligenes_faecalis_ZD02__.RAST.CDS.3564 or Alcaligenes_faecalis_ZD02__.RAST.CDS.1999 | -
Valine Transaminase | 2-Oxoglutarate + L-valine <=> 3-methyl-2-oxobutanoate + L-glutamate | cytosol | 2.6.1.42, 2.6.1.6 | Alcaligenes_faecalis_ZD02__.RAST.CDS.1820 | -
Valine-pyruvate aminotransferase, reversible | Pyruvate + L-valine <=> 3-methyl-2-oxobutanoate + L-alanine | cytosol | 2.6.1.66 | Alcaligenes_faecalis_ZD02__.RAST.CDS.1414 | -
Isoleucine Transaminase | 2-Oxoglutarate + L-isoleucine <=> 3-methyl-2-oxopentanoate + L-glutamate | cytosol | 2.6.1.42 | Alcaligenes_faecalis_ZD02__.RAST.CDS.1820 | -
2-oxoisovalerate dehydrogenase (acylating; 3-methyl-2-oxopentanoate) | 3-methyl-2-oxopentanoate + CoA + NAD+ => 2-methylbutanoyl-CoA(4-) + CO2 + NADH | cytosol | 1.2.1.25 | - | -
(S)-2-methylbutanoyl-coa[c]:acceptor 2,3-oxidoreductase | 2-methylbutanoyl-CoA(4-) + FAD <=> 2-methylcrotonoyl-CoA(4-) + FADH2 | cytosol | 1.3.8.1, 1.3.8.7, 1.3.99.12 | Alcaligenes_faecalis_ZD02__.RAST.CDS.70 | -
(S)-2-methylbutanoyl-CoA:oxygen 2,3-oxidoreductase | 2 2-methylbutanoyl-CoA(4-) + O2 => 2 2-methylcrotonoyl-CoA(4-) + 2 H2O | cytosol | 1.3.8.1 | Alcaligenes_faecalis_ZD02__.RAST.CDS.2240 or Alcaligenes_faecalis_ZD02__.RAST.CDS.2227 or Alcaligenes_faecalis_ZD02__.RAST.CDS.2142 | -
Leucine Transaminase | 2-Oxoglutarate + L-leucine <=> 4-methyl-2-oxopentanoate + L-glutamate | cytosol | 2.6.1.42, 2.6.1.6, 2.6.1.67 | Alcaligenes_faecalis_ZD02__.RAST.CDS.1820 | -
2-oxoisovalerate dehydrogenase (acylating; 4-methyl-2-oxopentaoate) | 4-methyl-2-oxopentanoate + CoA + NAD+ <=> CO2 + Isovaleryl-CoA + NADH | cytosol | 1.2.1.25 | - | -
3-Methylbutanoyl-CoA:(acceptor) 2,3-oxidoreductase | FAD + Isovaleryl-CoA <=> 3-methylbut-2-enoyl-CoA(4-) + FADH2 | cytosol | 1.3.8.4 | Alcaligenes_faecalis_ZD02__.RAST.CDS.2009 | -
Methylcrotonyl-CoA carboxylase | 3-methylbut-2-enoyl-CoA(4-) + ATP + Bicarbonate <=> trans-3-methylglutaconyl-CoA(5-) + ADP + H+ + phosphate | cytosol | 6.4.1.4 | Alcaligenes_faecalis_ZD02__.RAST.CDS.2013 or (Alcaligenes_faecalis_ZD02__.RAST.CDS.2012 and unknown gene) | -
(S)-3-Hydroxy-3-methylglutaryl-CoA hydro-lyase | Hydroxymethylglutaryl-CoA <=> trans-3-methylglutaconyl-CoA(5-) + H2O | cytosol | 4.2.1.18 | - | -
Dihydroxy-acid dehydratase (2,3-dihydroxy-3-methylpentanoate) | (R)-2,3-Dihydroxy-3-methylpentanoate => 3-methyl-2-oxopentanoate + H2O | cytosol | 4.2.1.9 | Alcaligenes_faecalis_ZD02__.RAST.CDS.1716 or Alcaligenes_faecalis_ZD02__.RAST.CDS.2423 | -
3-isopropylmalate dehydrogenase (EC 1.1.1.85) | 3-Carboxy-2-hydroxy-4-methylpentanoate + NAD+ <=> 3-Carboxy-4-methyl-2-oxopentanoate + H+ + NADH | cytosol | 1.1.1.85 | Alcaligenes_faecalis_ZD02__.RAST.CDS.213 | -
2-Oxo-4-methyl-3-carboxypentanoate decarboxylation | 3-Carboxy-4-methyl-2-oxopentanoate + H+ => 4-methyl-2-oxopentanoate + CO2 | cytosol | 1.1.1.85 | - | -
3-isopropylmalate dehydratase | 3-Carboxy-2-hydroxy-4-methylpentanoate <=> 2-Isopropylmaleate + H2O | cytosol | 4.2.1.33 | (Alcaligenes_faecalis_ZD02__.RAST.CDS.1994 or Alcaligenes_faecalis_ZD02__.RAST.CDS.214) or (Alcaligenes_faecalis_ZD02__.RAST.CDS.1993 or Alcaligenes_faecalis_ZD02__.RAST.CDS.215) or ((Alcaligenes_faecalis_ZD02__.RAST.CDS.215 or Alcaligenes_faecalis_ZD02__.RAST.CDS.1993) and (Alcaligenes_faecalis_ZD02__.RAST.CDS.214 or Alcaligenes_faecalis_ZD02__.RAST.CDS.1994)) | -
2-isopropylmalate hydratase | 2-Isopropylmaleate + H2O <=> 3-Carboxy-3-hydroxy-4-methylpentanoate | cytosol | 4.2.1.33 | (Alcaligenes_faecalis_ZD02__.RAST.CDS.214 or Alcaligenes_faecalis_ZD02__.RAST.CDS.1994) or (Alcaligenes_faecalis_ZD02__.RAST.CDS.215 or Alcaligenes_faecalis_ZD02__.RAST.CDS.1993) or ((Alcaligenes_faecalis_ZD02__.RAST.CDS.214 or Alcaligenes_faecalis_ZD02__.RAST.CDS.1994) and (Alcaligenes_faecalis_ZD02__.RAST.CDS.215 or Alcaligenes_faecalis_ZD02__.RAST.CDS.1993)) | -
ketol-acid reductoisomerase (2,3-dihydroxy-3-methylbutanoate) | (R)-2,3-Dihydroxy-3-methylbutanoate + NADP+ <=> (S)-2-Acetolactate + H+ + NADPH | cytosol | 1.1.1.86 | Alcaligenes_faecalis_ZD02__.RAST.CDS.751 or Alcaligenes_faecalis_ZD02__.RAST.CDS.2132 | -
2-Acetolactate pyruvate-lyase (carboxylating) | (S)-2-Acetolactate + Thiamine diphosphate <=> Hydroxy ethyl Thiamin diphosphate + Pyruvate | cytosol | 2.2.1.6 | Alcaligenes_faecalis_ZD02__.RAST.CDS.752 and (Alcaligenes_faecalis_ZD02__.RAST.CDS.753 or Alcaligenes_faecalis_ZD02__.RAST.CDS.2022) | -
(S)-2-Aceto-2-hydroxybutanoate pyruvate-lyase (carboxylating) | 2-Oxobutanoate + Hydroxy ethyl Thiamin diphosphate <=> (S)-2-Aceto-2-hydroxybutanoate + Thiamine diphosphate | cytosol | 2.2.1.6 | Alcaligenes_faecalis_ZD02__.RAST.CDS.752 and (Alcaligenes_faecalis_ZD02__.RAST.CDS.753 or Alcaligenes_faecalis_ZD02__.RAST.CDS.2022) | -
pyruvatethiamin diphosphate acetaldehydetransferase | H+ + Pyruvate + Thiamine diphosphate => CO2 + Hydroxy ethyl Thiamin diphosphate | cytosol | 2.2.1.6 | ((Alcaligenes_faecalis_ZD02__.RAST.CDS.2022 or Alcaligenes_faecalis_ZD02__.RAST.CDS.753) and Alcaligenes_faecalis_ZD02__.RAST.CDS.752) or (Alcaligenes_faecalis_ZD02__.RAST.CDS.1044 or Alcaligenes_faecalis_ZD02__.RAST.CDS.107) | -
Lipoamide synthase | S-Acetyldihydrolipoamide + Thiamine diphosphate => Hydroxy ethyl Thiamin diphosphate + lipoamide | cytosol | 1.2.4.1 | Alcaligenes_faecalis_ZD02__.RAST.CDS.1044 or Alcaligenes_faecalis_ZD02__.RAST.CDS.107 | -
(S)-2-Acetolactate isomerase | (S)-2-Acetolactate <=> 2-Oxo-3-hydroxyisovalerate | cytosol | 5.4.99.3, 1.1.1.86 | Alcaligenes_faecalis_ZD02__.RAST.CDS.751 or Alcaligenes_faecalis_ZD02__.RAST.CDS.2132 | -
ketol-acid reductoisomerase (2,3-dihydroxy-3-methylbutanoate) | (R)-2,3-Dihydroxy-3-methylbutanoate + NADP+ <=> 2-Oxo-3-hydroxyisovalerate + H+ + NADPH | cytosol | 1.1.1.86 | Alcaligenes_faecalis_ZD02__.RAST.CDS.2132 or Alcaligenes_faecalis_ZD02__.RAST.CDS.751 | -
2-Methylacetyl-CoA thiolase | 2-methylacetoacetyl-CoA(4-) + CoA => Acetyl-CoA + Propanoyl-CoA | cytosol | 2.3.1.16 | Alcaligenes_faecalis_ZD02__.RAST.CDS.1117 or Alcaligenes_faecalis_ZD02__.RAST.CDS.2469 or Alcaligenes_faecalis_ZD02__.RAST.CDS.2011 or Alcaligenes_faecalis_ZD02__.RAST.CDS.2239 or Alcaligenes_faecalis_ZD02__.RAST.CDS.140 or Alcaligenes_faecalis_ZD02__.RAST.CDS.139 or Alcaligenes_faecalis_ZD02__.RAST.CDS.883 | -
Methylmalonyl Coenzyme A Decarboxylase | H+ + (S)-methylmalonyl-CoA(5-) => CO2 + Propanoyl-CoA | cytosol | 4.1.1.9 | - | -
methylmalonate-semialdehyde dehydrogenase (malonic semialdehyde) | CoA + 3-oxopropanoate + NAD+ => Acetyl-CoA + CO2 + NADH | cytosol | 1.2.1.27 | Alcaligenes_faecalis_ZD02__.RAST.CDS.280 or Alcaligenes_faecalis_ZD02__.RAST.CDS.3519 or Alcaligenes_faecalis_ZD02__.RAST.CDS.656 | -
3-oxoacid CoA-transferase (Succinyl-CoA: acetoacetate) | Acetoacetate + Succinyl-CoA => Acetoacetyl-CoA + Succinate | cytosol | 2.8.3.5 | - | -